Phosphatidylethanolamine biosynthesis in Chloropsis hardwickii

Class: Phospholipid metabolism. Proteins placed by automatic annotation (unreviewed entries).

Other members. Genes: Pisd (CHLHAR_R10428, A0A850UM84), Pcyt2 (CHLHAR_R08013, A0A850VGW3)
